Galactose metabolism in Neiella marina J221
Subsystem of EMBL GEMs Neiella marina J221, a genome-scale metabolic model of Neiella marina J221. It holds 4 reactions and 2 genes.
The model file names no subsystems; reactions are grouped by the subsystem or pathway that their identifiers have in BiGG, VMH, KEGG or MetaCyc, so a group may be only a fragment of its pathway.

reaction | equation | compartment | EC | gene rule | PMID
6PGALSZ: 6-phospho-beta-galactosidase | H2O + Lactose-6-phosphate -> D-Glucose + D-Galactose 6-phosphate | cytosol | - | WP_087506585.1 | -
GAL6PI: Galactose-6-phosphate isomerase | D-Galactose 6-phosphate <-> D-Tagatose 6-phosphate | cytosol | - | - | -
GLCAASE3: Beta-glucuronidase (tryptophanyl) | H2O + Tryptophanyl-beta-D-glucuronide -> D-Glucuronate + H+ + L-Tryptophan | cytosol | - | WP_087506854.1 | -
GLCURT: Glucuronosyltransferase (tryptophanyl) | L-Tryptophan + UDP-D-glucuronate <-> UDP + Tryptophanyl-beta-D-glucuronide | cytosol | - | - | -

Genes: WP_087506585.1, WP_087506854.1